Organism: Coffea canephora
Source: MapMan bin assignment (PLAZA 5.0)

Genes assigned to this bin (1):
- Cc06_g09760

MapMan bin: Protein modification > targeting peptide maturation > endomembrane system > site-1 protease (S1P)
Identifier: 18.11.1.2
Parent bin: Protein modification > targeting peptide maturation > endomembrane system
